Phytohormone action > ethylene > biosynthesis > 1-aminocyclopropane-1-carboxylate (ACC) synthase
Tarenaya hassleriana, MapMan bin assignment (PLAZA 5.0)

Identifier: 11.5.1.1
Parent bin: Phytohormone action > ethylene > biosynthesis

Genes assigned to this bin (9):
THA.LOC104798348, THA.LOC104811738, THA.LOC104814722, THA.LOC104817315, THA.LOC104819275, THA.LOC104824936, THA.LOC104825800, THA.LOC104825862, THA.LOC104827602
